L-arginine biosynthesis in Candidatus Micropelagius thuwalensis

Class: Amino-acid biosynthesis. Proteins placed by automatic annotation (unreviewed entries).

Sub-pathway: N(2)-acetyl-L-ornithine from L-glutamate
Step 1 of 4: amino-acid N-acetyltransferase (EC 2.3.1.1); glutamate N-acetyltransferase (EC 2.3.1.35). Genes: argJ (RS24_01992, U2XTF3)
  L-glutamate + acetyl-CoA = N-acetyl-L-glutamate + CoA + H(+) [RHEA:24292]
  N(2)-acetyl-L-ornithine + L-glutamate = N-acetyl-L-glutamate + L-ornithine [RHEA:15349]
Step 2 of 4: acetylglutamate kinase (EC 2.7.2.8). Genes: prfA (RS24_01832, U2WB84)
  N-acetyl-L-glutamate + ATP = N-acetyl-L-glutamyl 5-phosphate + ADP [RHEA:14629]
Step 3 of 4: N-acetyl-gamma-glutamyl-phosphate reductase (EC 1.2.1.38). Genes: perM (RS24_00483, U2WD98)
  N-acetyl-L-glutamate 5-semialdehyde + phosphate + NADP(+) = N-acetyl-L-glutamyl 5-phosphate + NADPH + H(+) [RHEA:21588]
Step 4 of 4: acetylornithine transaminase (EC 2.6.1.11). Genes: argD (RS24_01866, U2WTJ5)
  N(2)-acetyl-L-ornithine + 2-oxoglutarate = N-acetyl-L-glutamate 5-semialdehyde + L-glutamate [RHEA:18049]

Sub-pathway: carbamoyl phosphate from bicarbonate
Step 1 of 1: carbamoyl-phosphate synthase (glutamine-hydrolyzing) (EC 6.3.5.5). Genes: carA (RS24_00613, U2WVT7)
  hydrogencarbonate + L-glutamine + 2 ATP + H2O = carbamoyl phosphate + L-glutamate + 2 ADP + phosphate + 2 H(+) [RHEA:18633]
  L-glutamine + H2O = L-glutamate + NH4(+) [RHEA:15889]
Step 1 of 1: carbamoyl-phosphate synthase (glutamine-hydrolyzing) (EC 6.3.5.5); carbamoyl-phosphate synthase (ammonia) (EC 6.3.4.16). Genes: znuC (RS24_00614, U2WDN0)
  hydrogencarbonate + L-glutamine + 2 ATP + H2O = carbamoyl phosphate + L-glutamate + 2 ADP + phosphate + 2 H(+) [RHEA:18633]
  hydrogencarbonate + NH4(+) + 2 ATP = carbamoyl phosphate + 2 ADP + phosphate + 2 H(+) [RHEA:18029]

Sub-pathway: L-arginine from L-ornithine and carbamoyl phosphate
Step 2 of 3: argininosuccinate synthase (EC 6.3.4.5). Genes: argG (RS24_01487, U2WA75)
  L-citrulline + L-aspartate + ATP = 2-(N(omega)-L-arginino)succinate + AMP + diphosphate + H(+) [RHEA:10932]
Step 3 of 3: argininosuccinate lyase (EC 4.3.2.1). Genes: argH (RS24_02047, U2XTI8)
  2-(N(omega)-L-arginino)succinate = fumarate + L-arginine [RHEA:24020]
